(S)-3-hydroxy-3-methylglutaryl-CoA degradation in Teratosphaeria nubilosa

Class: Metabolic intermediate metabolism. Proteins placed by automatic annotation (unreviewed entries).

Sub-pathway: acetoacetate from (S)-3-hydroxy-3-methylglutaryl-CoA
Step 1 of 1: hydroxymethylglutaryl-CoA lyase (EC 4.1.3.4). Genes: EJ03DRAFT_115799 (A0A6G1L7U7)
  (3S)-3-hydroxy-3-methylglutaryl-CoA = acetoacetate + acetyl-CoA [RHEA:24404]
